A KEGG organism pathway
Organism: Gloeomargarita lithophora (Prokaryotes > Bacteria > Cyanobacteriota > Gloeomargarita)
The steps and any description are KEGG's general ones. This genome's genes are matched to them by orthology.

Reaction sequence 1 (genes listed for only part of it):
(1) GTP => 2,5-Diamino-6-(5-phospho-D-ribosylamino)pyrimidin-4(3H)-one. GTP + 4 H2O <=> Formate + 2,5-Diamino-6-(5-phospho-D-ribosylamino)pyrimidin-4(3H)-one + 2 Orthophosphate (R00425, EC 3.5.4.25). Catalysed by 3,4-dihydroxy 2-butanone 4-phosphate synthase / GTP cyclohydrolase II: ribBA (GlitD10_1412).
(2) 2,5-Diamino-6-(5-phospho-D-ribosylamino)pyrimidin-4(3H)-one => 5-Amino-6-(5'-phosphoribosylamino)uracil. 2,5-Diamino-6-(5-phospho-D-ribosylamino)pyrimidin-4(3H)-one + H2O <=> 5-Amino-6-(5'-phosphoribosylamino)uracil + Ammonia (R03459, EC 3.5.4.26). Catalysed by diaminohydroxyphosphoribosylaminopyrimidine deaminase / 5-amino-6-(5-phosphoribosylamino)uracil reductase: ribD (GlitD10_2412).
(3) 5-Amino-6-(5'-phosphoribosylamino)uracil => 5-Amino-6-(5'-phospho-D-ribitylamino)uracil. 5-Amino-6-(5'-phospho-D-ribitylamino)uracil + NADP+ <=> 5-Amino-6-(5'-phosphoribosylamino)uracil + NADPH + H+ (R03458, EC 1.1.1.193). Catalysed by diaminohydroxyphosphoribosylaminopyrimidine deaminase / 5-amino-6-(5-phosphoribosylamino)uracil reductase: ribD.
(4) 5-Amino-6-(5'-phospho-D-ribitylamino)uracil => 5-Amino-6-(1-D-ribitylamino)uracil. Reaction R07280. No gene is listed for this step.
(5) New starting compound: D-Ribulose 5-phosphate => L-3,4-Dihydroxybutan-2-one 4-phosphate. D-Ribulose 5-phosphate <=> L-3,4-Dihydroxybutan-2-one 4-phosphate + Formate (R07281, EC 4.1.99.12). Catalysed by 3,4-dihydroxy 2-butanone 4-phosphate synthase / GTP cyclohydrolase II: ribBA.
(6) 5-Amino-6-(1-D-ribitylamino)uracil + L-3,4-Dihydroxybutan-2-one 4-phosphate => 6,7-Dimethyl-8-(D-ribityl)lumazine. 5-Amino-6-(1-D-ribitylamino)uracil + L-3,4-Dihydroxybutan-2-one 4-phosphate <=> 6,7-Dimethyl-8-(D-ribityl)lumazine + 2 H2O + Orthophosphate (R04457, EC 2.5.1.78). Catalysed by 6,7-dimethyl-8-ribityllumazine synthase: GlitD10_1365.
(7) 6,7-Dimethyl-8-(D-ribityl)lumazine => Riboflavin. 2 6,7-Dimethyl-8-(D-ribityl)lumazine <=> Riboflavin + 5-Amino-6-(1-D-ribitylamino)uracil (R00066, EC 2.5.1.9). Catalysed by riboflavin synthase: GlitD10_2589.
(8) Riboflavin => FMN. ATP + Riboflavin <=> ADP + FMN (R00549, EC 2.7.1.26). Catalysed by riboflavin kinase / FMN adenylyltransferase: ribF (GlitD10_2785).
(9) FMN => FAD. ATP + FMN <=> Diphosphate + FAD (R00161, EC 2.7.7.2). Catalysed by riboflavin kinase / FMN adenylyltransferase: ribF.

Further reactions:
* Dimethylallyl phosphate + Reduced FMN => Prenylated FMNH2. Dimethylallyl phosphate + Reduced FMN <=> Prenylated FMNH2 + Orthophosphate (R11225, EC 2.5.1.129). Catalysed by flavin prenyltransferase: ubiX (GlitD10_0884).
* Dimethylallyl diphosphate => Dimethylallyl phosphate. Dimethylallyl diphosphate + H2O <=> Dimethylallyl phosphate + Orthophosphate (R12896, EC 3.6.1.-). Catalysed by ADP-ribose diphosphatase: nudF (GlitD10_2839).

Compounds on the reference map, across all species:
FAD; GTP; FMN; D-Ribulose 5-phosphate; Dimethylallyl diphosphate; Riboflavin; Ribitol; Reduced riboflavin; 5-Amino-6-(5'-phosphoribosylamino)uracil; 2,5-Diamino-6-(5-phospho-D-ribosylamino)pyrimidin-4(3H)-one; FADH2; Prenol; Lumichrome; Reduced FMN; Dimethylbenzimidazole; 6,7-Dimethyl-8-(D-ribityl)lumazine; 5-Amino-6-(5'-phospho-D-ribitylamino)uracil; 5-Amino-6-(1-D-ribitylamino)uracil; 7-Hydroxy-6-methyl-8-ribityllumazine; L-3,4-Dihydroxybutan-2-one 4-phosphate; 2-Amino-5-formylamino-6-(5-phospho-D-ribosylamino)pyrimidin-4(3H)-one; 2,5-Diamino-6-(5-phospho-D-ribitylamino)pyrimidin-4(3H)-one; Dimethylallyl phosphate; Prenylated FMNH2

The pathway described above: Riboflavin metabolism - Gloeomargarita lithophora
KEGG pathway glt00740
Class: Metabolism > Metabolism of cofactors and vitamins

Related pathways:
* Pentose phosphate pathway; Pentose and glucuronate interconversions; Purine metabolism; Porphyrin metabolism; Terpenoid backbone biosynthesis
